crepenynate biosynthesis

Organism: Rosa chinensis
Source: RchinensisCyc enzyme list, placed on PMN pathways by enzyme name (computationally predicted pathway/genome database)

Identifier: PWY-6013
Synonyms: crepenynic acid biosynthesis
Pathway class: Fatty Acid Containing acetylenic bond Biosynthesis; Polyunsaturated Fatty Acid Biosynthesis
Expected taxonomic range: Fungi; Viridiplantae
Expected taxonomic range: Viridiplantae
References: PMID 9572738

Summary (from the reference record of this pathway):
Crepenynic acid is an unusual fatty acid containing a triple bond, acetylenic bond. It was found in high concentration (70%) in Crepis alpina seed oil. Crepenynic acid can be converted by alkali isomerization to 8,10,12-octadecatrienoic acid and C18 cyclohexadiene monocarboxylic acid, which are valuable in high quality coatings lubricants production.

Reaction steps:
1. linoleate + dioxygen + a reduced two electron carrier => crepenynate + H2O + an oxidized electron carrier (EC 1.14.99.33; 1.14.99.33-RXN)
   enzyme: linoleate 12-acetylenase, encoded by RcHm_v2.0_Chr3g0462851

Genes (1): RcHm_v2.0_Chr3g0462851
